Glycogen biosynthesis in Saccharothrix ecbatanensis

Class: Glycan biosynthesis. Proteins placed by automatic annotation (unreviewed entries).

Member: glucose-1-phosphate adenylyltransferase (EC 2.7.7.27). Genes: glgC (F4560_007496, A0A7W9HTH7)
  alpha-D-glucose 1-phosphate + ATP + H(+) = ADP-alpha-D-glucose + diphosphate [RHEA:12120]
Member: maltokinase (EC 2.7.1.175). Genes: F4560_005290 (A0A7W9HNH5)
  D-maltose + ATP = alpha-maltose 1-phosphate + ADP + H(+) [RHEA:31915]
Other members. Genes: glgB (F4560_005291, A0A7W9HP80)
